UMP biosynthesis via salvage pathway in Salicibibacter cibarius

Class: Pyrimidine metabolism. Proteins placed by automatic annotation (unreviewed entries).

Sub-pathway: UMP from uracil
Step 1 of 1: uracil phosphoribosyltransferase (EC 2.4.2.9). Genes: upp (HUG15_21995, A0A7T7CDG7)
  UMP + diphosphate = 5-phospho-alpha-D-ribose 1-diphosphate + uracil [RHEA:13017]
